Glycine and Serine Metabolism in Ponticaulis koreensis DSM 19734
Subsystem of EMBL GEMs Ponticaulis koreensis DSM 19734, a genome-scale metabolic model of Ponticaulis koreensis DSM 19734. It holds 8 reactions and 6 genes.
The model file names no subsystems; reactions are grouped by the subsystem or pathway that their identifiers have in BiGG, VMH, KEGG or MetaCyc, so a group may be only a fragment of its pathway.

reaction | equation | compartment | EC | gene rule | PMID
D-serine dehydrogenase | NADP+ + D-Serine ⇌ 2-Aminomalonate semialdehyde + H+ + NADPH | cytosol | - | WP_022693557.1 | -
L-serine dehydrogenase | NADP+ + L-Serine ⇌ 2-Aminomalonate semialdehyde + H+ + NADPH | cytosol | 1.1.1.276 | WP_022693557.1 | -
Phosphoglycerate dehydrogenase | 3-Phospho-D-glycerate + NAD+ → 3-Phosphohydroxypyruvate + H+ + NADH | cytosol | 1.1.1.95 | WP_022693219.1 | -
Phosphoserine transaminase | 3-Phosphohydroxypyruvate + L-Glutamate → 2-Oxoglutarate + O-Phospho-L-serine | cytosol | 2.6.1.52 | WP_022693217.1 | -
Phosphoserine phosphatase (L-serine) | H2O + O-Phospho-L-serine → Phosphate + L-Serine | cytosol | 3.1.3.3 | WP_022695055.1 | -
Glycine hydroxymethyltransferase, reversible | L-Serine + 5,6,7,8-Tetrahydrofolate ⇌ Glycine + H2O + 5,10-Methylenetetrahydrofolate | cytosol | 2.1.2.1 | WP_022695322.1 | -
Glycine C-acetyltransferase | Acetyl-CoA + Glycine ⇌ L-2-Amino-3-oxobutanoate + CoA | cytosol | 2.3.1.37 | - | -
L-serine deaminase | L-Serine → Ammonium + Pyruvate | cytosol | 4.3.1.19 | WP_022693503.1 | -